16bestgem Scytosiphon promiscuus MALE: Reactions with no subsystem (part 9 of 13)
Organism: Scytosiphon promiscuus
1068 reactions and 3370 genes.

702. RXN-15843
   S-adenosyl-L-methionine + a cytosine2870 in 25S rRNA -> S-adenosyl-L-homocysteine + a 5-methylcytosine2870 in 25S rRNA + H+  (cytosol)
   Genes: (S_promiscuus_M_contig33_10420_1) or (S_promiscuus_M_contig7_17001_1) or (S_promiscuus_M_contig27_7977_1) or (S_promiscuus_M_contig27_7977_1 and S_promiscuus_M_contig7_17001_1) or (S_promiscuus_M_contig26_7774_1) or (S_promiscuus_M_contig4_12026_1) or (S_promiscuus_M_contig33_10381_1) or (S_promiscuus_M_contig33_10375_1)

703. RXN-15844
   S-adenosyl-L-methionine + a cytosine2278 in 25S rRNA -> S-adenosyl-L-homocysteine + a 5-methylcytosine2278 in 25S rRNA + H+  (cytosol)
   Genes: S_promiscuus_M_contig9_19018_1

704. 16S rRNA (uracil1498-N3)-methyltransferase
   S-adenosyl-L-methionine + a uracil2634 in 25S rRNA -> S-adenosyl-L-homocysteine + an N3-methyluracil2634 in 25S rRNA + H+  (cytosol)
   Genes: (S_promiscuus_M_contig2_4719_1) or (S_promiscuus_M_contig4_12136_1) or (S_promiscuus_M_contig8_18335_1) or (S_promiscuus_M_contig1_448_1)

705. RXN-16001
   L-allo-threonine + NADP+ -> aminoacetone + CO2 + NADPH  (cytosol)
   Genes: S_promiscuus_M_contig13_2315_1

706. RXN-16027
   UDP-α-D-galactose + 1-oleoyl-2-palmitoyl-sn-glycerol <-> 1-18:1-2-16:0-monogalactosyldiacylglycerol + UDP + H+  (cytosol)
   Genes: (S_promiscuus_M_contig8_18445_1) or (S_promiscuus_M_contig16_3728_1) or (S_promiscuus_M_contig7_17106_1) or (S_promiscuus_M_contig14_2677_1)

707. RXN-1603
   a 2-acylglycerol -> a 1-monoglyceride  (cytosol)

708. RXN-16030
   1-stearoyl-2-palmitoyl-sn-glycerol 3-phosphate + H2O <-> 1-stearoyl-2-palmitoyl-sn-glycerol + phosphate  (cytosol)
   Genes: (S_promiscuus_M_contig5_14700_1) or (S_promiscuus_M_contig77_17798_1) or (S_promiscuus_M_contig10_1019_1) or (S_promiscuus_M_contig42_13122_1) or (S_promiscuus_M_contig33_10481_1) or (S_promiscuus_M_contig33_10481_1 and S_promiscuus_M_contig42_13122_1) or (S_promiscuus_M_contig77_17797_1 and S_promiscuus_M_contig77_17798_1 and S_promiscuus_M_contig77_17796_1) or (S_promiscuus_M_contig26_7618_1) or (S_promiscuus_M_contig35_10894_1)

709. RXN-16053
   a [glycerolipid]-palmitate + dioxygen + 2 a reduced ferredoxin [iron-sulfur] cluster + 2 H+ -> a [glycerolipid]-(3E)-hexadec-3-enoate + 2 H2O + 2 an oxidized ferredoxin [iron-sulfur] cluster  (cytosol)
   Genes: (S_promiscuus_M_contig49_14165_1) or (S_promiscuus_M_contig37_11345_1 and S_promiscuus_M_contig29_8659_1) or (S_promiscuus_M_contig37_11345_1) or (S_promiscuus_M_contig29_8659_1)

710. 2-lysophosphatidylcholine acylhydrolase
   a 1-lysophosphatidylcholine + H2O -> a carboxylate + sn-glycero-3-phosphocholine + H+  (cytosol)
   Genes: (S_promiscuus_M_contig35_10815_1) or (S_promiscuus_M_contig13_2408_1) or (S_promiscuus_M_contig9_18995_1) or (S_promiscuus_M_contig42_13285_1 and S_promiscuus_M_contig42_13293_1 and S_promiscuus_M_contig42_13291_1 and S_promiscuus_M_contig42_13286_1 and S_promiscuus_M_contig5_14260_1)

711. RXN-16226
   a [sulfatase]-L-cysteine + dioxygen + 2 a thiol -> a [sulfatase]-3-oxo-L-alanine + hydrogen sulfide + H2O + a disulfide  (cytosol)
   Genes: (S_promiscuus_M_contig8_18235_1) or (S_promiscuus_M_contig23_6761_1)

712. RXN-16261
   a 1-phosphatidyl-1D-myo-inositol + H2O -> a 1,2-diacyl-sn-glycerol + 1D-myo-inositol 1-monophosphate + H+  (cytosol)
   Genes: (S_promiscuus_M_contig8_18426_1) or (S_promiscuus_M_contig36_11049_1) or (S_promiscuus_M_contig13_2480_1) or (S_promiscuus_M_contig25_7340_1)

713. RXN-16317
   ATP + a [mitogen-activated protein kinase]-L-tyrosine <-> a [mitogen-activated protein kinase] L-tyrosine phosphate + ADP + H+  (cytosol)
   Genes: (S_promiscuus_M_contig5_14939_1) or (S_promiscuus_M_contig8_18439_1) or (S_promiscuus_M_contig14_2792_1) or (S_promiscuus_M_contig8_18416_1) or (S_promiscuus_M_contig2_4937_1) or (S_promiscuus_M_contig29_8474_1) or (S_promiscuus_M_contig5_14370_1) or (S_promiscuus_M_contig5_14904_1) or (S_promiscuus_M_contig3_8906_1) or (S_promiscuus_M_contig42_13202_1) or (S_promiscuus_M_contig15_3159_1)

714. RXN-16322
   3-aci-nitropropanoate + dioxygen -> 3-oxopropanoate + nitrite + Unspecified__45__Degradation__45__Products_c  (cytosol)
   Genes: S_promiscuus_M_contig38_11551_1

715. biotinidase
   biocytin + H2O -> biotin + L-lysine  (cytosol)
   Genes: S_promiscuus_M_contig7_17558_1

716. lysine N-acetyltransferase activity, acting on acetyl phosphate as donor
   L-lysine + acetyl phosphate -> phosphate + H+ + N6-acetyl-L-lysine  (cytosol)
   Genes: (S_promiscuus_M_contig38_11685_1) or (S_promiscuus_M_contig4_12074_1) or (S_promiscuus_M_contig38_11684_1) or (S_promiscuus_M_contig38_11685_1 and S_promiscuus_M_contig38_11684_1) or (S_promiscuus_M_contig5_14314_1) or (S_promiscuus_M_contig28_8110_1) or (S_promiscuus_M_contig13_2136_1)

717. L-lysine:[tRNAIle2]-cytidine34 ligase (AMP-forming)
   a cytidine34 in tRNAIle2 + L-lysine + ATP -> a lysidine34 in tRNAIle2 + AMP + diphosphate + 2 H+  (cytosol)
   Genes: S_promiscuus_M_contig10_746_1

718. RXN-16481
   palmitoleoyl-CoA + a [Wnt protein]-L-serine -> CoA + a [Wnt protein]-O-palmitoleoyl-L-serine  (cytosol)
   Genes: S_promiscuus_M_contig13_2184_1

719. holo-[acyl-carrier-protein] synthase
   an apo-[LYS2 L-2-aminoadipyl-carrier-protein] + CoA -> adenosine 3',5'-bisphosphate + a holo-[LYS2 L-2-aminoadipyl-carrier-protein] + H+  (cytosol)
   Genes: (S_promiscuus_M_contig3_9131_1) or (S_promiscuus_M_contig36_11040_1)

720. dolichyl-diphosphooligosaccharide-protein glycotransferase
   dolichyl diphosphooligosaccharide + a [protein]-L-asparagine <-> a dolichyl diphosphate + a [protein]-L-asparagine-[oligosaccharide] + H+  (cytosol)
   Genes: (S_promiscuus_M_contig11_1526_1) or (S_promiscuus_M_contig39_11896_1) or (S_promiscuus_M_contig9_18749_1) or (S_promiscuus_M_contig25_7321_1) or (S_promiscuus_M_contig23_6633_1) or (S_promiscuus_M_contig7_17583_1) or (S_promiscuus_M_contig13_2266_1) or (S_promiscuus_M_contig11_1712_1) or (S_promiscuus_M_contig15_3148_1) or (S_promiscuus_M_contig29_8481_1) or (S_promiscuus_M_contig2_5241_1) or (S_promiscuus_M_contig24_6996_1) or (S_promiscuus_M_contig23_6631_1) or (S_promiscuus_M_contig13_2305_1)

721. DOLICHYLDIPHOSPHATASE-RXN
   a dolichyl diphosphate + H2O <-> a dolichyl phosphate + H+ + phosphate  (cytosol)
   Genes: (S_promiscuus_M_contig5_14700_1) or (S_promiscuus_M_contig35_10894_1)

722. RXN-16765
   NADPH -> 1,2-dihydro-β-NADP  (cytosol)

723. RXN-17127
   a [lipoyl-carrier protein]-L-lysine + (R)-lipoate + ATP -> a [lipoyl-carrier protein]-N6-[(R)-lipoyl]-L-lysine + AMP + diphosphate + H+  (cytosol)
   Genes: (S_promiscuus_M_contig35_10913_1 and S_promiscuus_M_contig35_10915_1 and S_promiscuus_M_contig35_10976_1 and S_promiscuus_M_contig35_10977_1 and S_promiscuus_M_contig35_10963_1 and S_promiscuus_M_contig35_10978_1 and S_promiscuus_M_contig35_10922_1 and S_promiscuus_M_contig35_10912_1 and S_promiscuus_M_contig1_216_1 and S_promiscuus_M_contig35_10954_1 and S_promiscuus_M_contig35_10965_1 and S_promiscuus_M_contig35_10955_1 and S_promiscuus_M_contig35_10966_1 and S_promiscuus_M_contig11_1364_1 and S_promiscuus_M_contig35_10964_1 and S_promiscuus_M_contig35_10911_1) or (S_promiscuus_M_contig41_12978_1) or (S_promiscuus_M_contig35_10964_1) or (S_promiscuus_M_contig35_10913_1 and S_promiscuus_M_contig35_10922_1) or (S_promiscuus_M_contig35_10977_1 and S_promiscuus_M_contig1_216_1 and S_promiscuus_M_contig35_10954_1 and S_promiscuus_M_contig35_10965_1 and S_promiscuus_M_contig35_10911_1) or (S_promiscuus_M_contig9_18939_1) or (S_promiscuus_M_contig11_1364_1) or (S_promiscuus_M_contig35_10963_1 and S_promiscuus_M_contig35_10912_1 and S_promiscuus_M_contig35_10976_1) or (S_promiscuus_M_contig35_10978_1 and S_promiscuus_M_contig35_10955_1 and S_promiscuus_M_contig35_10966_1 and S_promiscuus_M_contig35_10915_1) or (S_promiscuus_M_contig39_11972_1) or (S_promiscuus_M_contig2_5362_1 and S_promiscuus_M_contig10_1079_1) or (S_promiscuus_M_contig45_13624_1) or (S_promiscuus_M_contig4_12482_1) or (S_promiscuus_M_contig35_10973_1) or (S_promiscuus_M_contig73_17678_1 and S_promiscuus_M_contig92_19148_1 and S_promiscuus_M_contig12_1910_1) or (S_promiscuus_M_contig9_18939_1 and S_promiscuus_M_contig16_3536_1) or (S_promiscuus_M_contig35_10955_1 and S_promiscuus_M_contig35_10915_1)

724. RXN-17131
   a [protein]-Nπ-phospho-L-histidine + H2O -> a [protein]-L-histidine + phosphate  (cytosol)
   Genes: S_promiscuus_M_contig8_18381_1

725. S-adenosyl methionine:protein-histidine N-methyltransferase
   S-adenosyl-L-methionine + a [protein]-L-histidine -> S-adenosyl-L-homocysteine + a [protein] Nτ-methyl-histidine + H+  (cytosol)
   Genes: S_promiscuus_M_contig5_14992_1

726. 2.7.13.3-RXN
   ATP + a [protein]-L-histidine -> a [protein]-N-phospho-L-histidine + ADP + H+  (cytosol)
   Genes: (S_promiscuus_M_contig29_8586_1 and S_promiscuus_M_contig41_12937_1) or (S_promiscuus_M_contig7_17102_1) or (S_promiscuus_M_contig8_18164_1) or (S_promiscuus_M_contig35_10824_1) or (S_promiscuus_M_contig40_12857_1) or (S_promiscuus_M_contig1_361_1) or (S_promiscuus_M_contig40_12746_1) or (S_promiscuus_M_contig5_14413_1) or (S_promiscuus_M_contig11_1752_1) or (S_promiscuus_M_contig4_12370_1) or (S_promiscuus_M_contig39_11956_1 and S_promiscuus_M_contig37_11329_1 and S_promiscuus_M_contig39_11957_1) or (S_promiscuus_M_contig2_5350_1) or (S_promiscuus_M_contig27_7995_1) or (S_promiscuus_M_contig7_17103_1)

727. RXN-17133
   a [protein]-N-phospho-L-histidine + H2O -> a [protein]-L-histidine + phosphate  (cytosol)
   Genes: S_promiscuus_M_contig8_18381_1

728. RXN-17132
   a [protein]-Nτ-phospho-L-histidine + H2O -> a [protein]-L-histidine + phosphate  (cytosol)
   Genes: S_promiscuus_M_contig8_18381_1

729. RXN-17203
   3'-phosphoadenylyl-sulfate + a 1-O-alkyl-2-O-acyl-3-O-β-D-galactosyl-sn-glycerol -> adenosine 3',5'-bisphosphate + a seminolipid + H+  (cytosol)
   Genes: (S_promiscuus_M_contig9_18910_1 and S_promiscuus_M_contig23_6634_1) or (S_promiscuus_M_contig22_6395_1) or (S_promiscuus_M_contig9_18910_1) or (S_promiscuus_M_contig25_7267_1) or (S_promiscuus_M_contig22_6396_1 and S_promiscuus_M_contig22_6388_1 and S_promiscuus_M_contig22_6389_1) or (S_promiscuus_M_contig23_6634_1) or (S_promiscuus_M_contig12_1944_1) or (S_promiscuus_M_contig18_4258_1) or (S_promiscuus_M_contig22_6389_1 and S_promiscuus_M_contig22_6395_1 and S_promiscuus_M_contig22_6396_1 and S_promiscuus_M_contig22_6388_1 and S_promiscuus_M_contig12_1944_1)

730. RXN-17426
   geranylgeranyl bacteriochlorophyllide a + 3 NADPH + 3 H+ -> bacteriochlorophyll a + 3 NADP+  (cytosol)
   Genes: S_promiscuus_M_contig27_8004_1

731. RXN-17427
   geranylgeranyl bacteriopheophytin + 3 NADPH + 3 H+ -> bacteriopheophytin a + 3 NADP+  (cytosol)
   Genes: S_promiscuus_M_contig27_8004_1

732. RXN-17428
   geranylgeranyl chlorophyll a + 3 NADPH + 3 H+ -> chlorophyll a + 3 NADP+  (cytosol)
   Genes: S_promiscuus_M_contig27_8004_1

733. RXN-17483
   geranylgeranyl bacteriochlorophyllide b + 3 NADPH + 3 H+ -> bacteriochlorophyll b + 3 NADP+  (cytosol)
   Genes: S_promiscuus_M_contig27_8004_1

734. RXN-17511
   glyoxal + dioxygen + H2O -> glyoxylate + hydrogen peroxide + H+  (cytosol)
   Genes: (S_promiscuus_M_contig29_8461_1) or (S_promiscuus_M_contig2_5172_1) or (S_promiscuus_M_contig9_19092_1 and S_promiscuus_M_contig29_8390_1) or (S_promiscuus_M_contig43_13306_1 and S_promiscuus_M_contig14_2882_1) or (S_promiscuus_M_contig42_13196_1) or (S_promiscuus_M_contig15_3120_1) or (S_promiscuus_M_contig36_11121_1) or (S_promiscuus_M_contig37_11367_1) or (S_promiscuus_M_contig49_14161_1 and S_promiscuus_M_contig25_7462_1) or (S_promiscuus_M_contig14_2704_1 and S_promiscuus_M_contig14_2706_1) or (S_promiscuus_M_contig37_11368_1) or (S_promiscuus_M_contig14_2701_1 and S_promiscuus_M_contig14_2698_1 and S_promiscuus_M_contig14_2705_1 and S_promiscuus_M_contig14_2707_1 and S_promiscuus_M_contig14_2692_1 and S_promiscuus_M_contig3_8796_1 and S_promiscuus_M_contig14_2702_1 and S_promiscuus_M_contig14_2885_1) or (S_promiscuus_M_contig31_9930_1) or (S_promiscuus_M_contig1_58_1)

735. RXN-17573
   a protein that ends with a CaaX sequence + (2E,6E)-farnesyl diphosphate -> a farnesylated protein that ends with a CaaX sequence + diphosphate  (cytosol)
   Genes: (S_promiscuus_M_contig9_18630_1) or (S_promiscuus_M_contig2_5465_1) or (S_promiscuus_M_contig7_17177_1)

736. Ste24 endopeptidase
   a farnesylated protein that ends with a CaaX sequence + H2O -> a [protein] C-terminal S-farnesyl-L-cysteine + a tripeptide  (cytosol)
   Genes: (S_promiscuus_M_contig8_18205_1) or (S_promiscuus_M_contig4_12304_1)

737. 2.1.1.100-RXN
   S-adenosyl-L-methionine + a [protein] C-terminal S-farnesyl-L-cysteine -> a [protein] C-terminal S-farnesyl-L-cysteine methyl ester + S-adenosyl-L-homocysteine  (cytosol)
   Genes: S_promiscuus_M_contig24_7044_1

738. RXN-8409
   a [protein] C-terminal S-farnesyl-L-cysteine methyl ester + H2O -> a [protein] C-terminal S-farnesyl-L-cysteine + H+ + methanol  (cytosol)
   Genes: S_promiscuus_M_contig9_18752_1

739. RXN-17607
   2-hydroxy-2-methylpropanenitrile + 2 H2O <-> 2-hydroxy-2-methylpropanoate + ammonium  (cytosol)
   Genes: (S_promiscuus_M_contig16_3429_1) or (S_promiscuus_M_contig36_11273_1)

740. RXN-17608
   2-hydroxyisobutyramide + H2O -> 2-hydroxy-2-methylpropanoate + ammonium  (cytosol)
   Genes: (S_promiscuus_M_contig14_3028_1) or (S_promiscuus_M_contig42_13258_1) or (S_promiscuus_M_contig4_12220_1)

741. RXN-17627
   hydroxyacetone + dioxygen + a reduced [NADPH-hemoprotein reductase] -> methylglyoxal + 2 H2O + an oxidized [NADPH-hemoprotein reductase]  (cytosol)
   Genes: (S_promiscuus_M_contig32_10307_1) or (S_promiscuus_M_contig53_15394_1) or (S_promiscuus_M_contig24_7177_1) or (S_promiscuus_M_contig24_7179_1 and S_promiscuus_M_contig24_7175_1) or (S_promiscuus_M_contig24_7176_1) or (S_promiscuus_M_contig24_7178_1) or (S_promiscuus_M_contig26_7653_1) or (S_promiscuus_M_contig24_7177_1 and S_promiscuus_M_contig24_7176_1 and S_promiscuus_M_contig24_7178_1) or (S_promiscuus_M_contig36_11141_1 and S_promiscuus_M_contig36_11139_1)

742. glyoxalase III
   methylglyoxal + H2O -> (R)-lactate + H+  (cytosol)
   Genes: (S_promiscuus_M_contig35_10878_1) or (S_promiscuus_M_contig14_3084_1) or (S_promiscuus_M_contig2_5342_1) or (S_promiscuus_M_contig13_2162_1)

743. RXN-17510
   methylglyoxal + dioxygen + H2O -> pyruvate + hydrogen peroxide + H+  (cytosol)
   Genes: (S_promiscuus_M_contig9_19092_1 and S_promiscuus_M_contig29_8390_1) or (S_promiscuus_M_contig43_13306_1 and S_promiscuus_M_contig14_2882_1) or (S_promiscuus_M_contig15_3120_1) or (S_promiscuus_M_contig29_8461_1) or (S_promiscuus_M_contig14_2704_1 and S_promiscuus_M_contig14_2706_1) or (S_promiscuus_M_contig31_9930_1) or (S_promiscuus_M_contig37_11367_1) or (S_promiscuus_M_contig1_58_1) or (S_promiscuus_M_contig2_5172_1) or (S_promiscuus_M_contig42_13196_1) or (S_promiscuus_M_contig36_11121_1) or (S_promiscuus_M_contig49_14161_1 and S_promiscuus_M_contig25_7462_1) or (S_promiscuus_M_contig37_11368_1) or (S_promiscuus_M_contig14_2701_1 and S_promiscuus_M_contig14_2698_1 and S_promiscuus_M_contig14_2705_1 and S_promiscuus_M_contig14_2707_1 and S_promiscuus_M_contig14_2692_1 and S_promiscuus_M_contig3_8796_1 and S_promiscuus_M_contig14_2702_1 and S_promiscuus_M_contig14_2885_1)

744. RXN-17629
   methylglyoxal + a [protein]-L-arginine -> an Nω-(1-hydroxy-2-oxopropyl)-[protein]-L-arginine  (cytosol)

745. RXN-17630
   H2O + an Nω-(1-hydroxy-2-oxopropyl)-[protein]-L-arginine -> a [protein]-L-arginine + (R)-lactate + H+  (cytosol)
   Genes: (S_promiscuus_M_contig45_13741_1) or (S_promiscuus_M_contig2_5342_1) or (S_promiscuus_M_contig6_16060_1)

746. ADP-ribosyltransferase
   a [protein]-L-arginine + NAD+ -> a protein-Nω-(ADP-D-ribosyl)-L-arginine + nicotinamide + H+  (cytosol)
   Genes: S_promiscuus_M_contig18_4130_1

747. NAD+:poly(adenosine diphosphate D-ribose)ADP-D-ribosyltransferase
   an ADP-D-ribosyl acceptor + NAD+ <-> an ADP-D-ribosyl acceptor + nicotinamide + H+  (cytosol)
   Genes: (S_promiscuus_M_contig6_16609_1) or (S_promiscuus_M_contig3_8776_1) or (S_promiscuus_M_contig6_16498_1) or (S_promiscuus_M_contig7_17558_1) or (S_promiscuus_M_contig5_14978_1) or (S_promiscuus_M_contig3_8886_1) or (S_promiscuus_M_contig21_6169_1) or (S_promiscuus_M_contig39_11970_1) or (S_promiscuus_M_contig2_4722_1) or (S_promiscuus_M_contig71_17640_1) or (S_promiscuus_M_contig28_8107_1) or (S_promiscuus_M_contig18_4130_1) or (S_promiscuus_M_contig36_11160_1) or (S_promiscuus_M_contig5_14574_1) or (S_promiscuus_M_contig5_14575_1) or (S_promiscuus_M_contig9_19067_1) or (S_promiscuus_M_contig22_6521_1) or (S_promiscuus_M_contig9_18999_1)

748. S-Adenosyl-L-methionine:nicotinamide N-methyltransferase
   S-adenosyl-L-methionine + nicotinamide -> S-adenosyl-L-homocysteine + 1-methylnicotinamide  (cytosol)
   Genes: (S_promiscuus_M_contig13_2417_1) or (S_promiscuus_M_contig33_10495_1) or (S_promiscuus_M_contig56_15713_1) or (S_promiscuus_M_contig28_8184_1) or (S_promiscuus_M_contig13_2418_1 and S_promiscuus_M_contig13_2417_1) or (S_promiscuus_M_contig2_4854_1) or (S_promiscuus_M_contig24_6981_1) or (S_promiscuus_M_contig5_14992_1) or (S_promiscuus_M_contig26_7672_1) or (S_promiscuus_M_contig18_4240_1) or (S_promiscuus_M_contig10_1087_1) or (S_promiscuus_M_contig19_4399_1) or (S_promiscuus_M_contig7_17237_1) or (S_promiscuus_M_contig18_4297_1) or (S_promiscuus_M_contig2_5294_1)

749. RXN-17120
   2 S-adenosyl-L-methionine + a [protein]-L-arginine -> 2 S-adenosyl-L-homocysteine + a [protein]-Nω,N'ω-dimethyl-L-arginine + 2 H+  (cytosol)
   Genes: (S_promiscuus_M_contig4_12069_1) or (S_promiscuus_M_contig45_13742_1) or (S_promiscuus_M_contig9_19057_1) or (S_promiscuus_M_contig26_7565_1) or (S_promiscuus_M_contig5_14700_1) or (S_promiscuus_M_contig4_12070_1) or (S_promiscuus_M_contig23_6886_1) or (S_promiscuus_M_contig1_536_1) or (S_promiscuus_M_contig1_536_1 and S_promiscuus_M_contig1_535_1)

750. RXN-17121
   2 S-adenosyl-L-methionine + a [protein]-L-arginine -> 2 S-adenosyl-L-homocysteine + a [protein]-Nω,Nω-dimethyl-L-arginine + 2 H+  (cytosol)
   Genes: (S_promiscuus_M_contig4_12069_1) or (S_promiscuus_M_contig49_14139_1) or (S_promiscuus_M_contig13_2419_1) or (S_promiscuus_M_contig3_9348_1) or (S_promiscuus_M_contig14_2947_1) or (S_promiscuus_M_contig13_2366_1) or (S_promiscuus_M_contig2_5571_1) or (S_promiscuus_M_contig4_12070_1) or (S_promiscuus_M_contig13_2366_1 and S_promiscuus_M_contig49_14139_1) or (S_promiscuus_M_contig45_13636_1) or (S_promiscuus_M_contig5_14700_1) or (S_promiscuus_M_contig45_13742_1) or (S_promiscuus_M_contig20_5733_1) or (S_promiscuus_M_contig33_10441_1)

751. RXN-17635
   an Nω-(1-hydroxy-2-oxopropyl)-[protein]-L-arginine -> a [protein]-L-lysine-N-2-(4,5-dihydro-4-methyl-1H-imidazol-4,5-diol) + H+  (cytosol)

752. RXN-17636
   a [protein]-L-lysine-N-2-(4,5-dihydro-4-methyl-1H-imidazol-4,5-diol) -> a [protein]-L-lysine-N-2-(4,5-dihydro-4-methyl-1H-imidazol-5-one) + H2O  (cytosol)

753. RXN-17750
   a plasmenylcholine + H2O -> phosphocholine + a 2-acyl-1-Z-alk-1-enyl-sn-glycerol + H+  (cytosol)
   Genes: S_promiscuus_M_contig3_8713_1

754. alpha-galactosidase
   p-nitrophenyl-α-D-galactopyranoside + H2O -> Galactose + 4-nitrophenol + H+  (cytosol)
   Genes: (S_promiscuus_M_contig6_16364_1) or (S_promiscuus_M_contig14_3080_1) or (S_promiscuus_M_contig14_3080_1 and S_promiscuus_M_contig6_16364_1)

755. RXN-17912
   a [DNA]-(3')-diphospho-(5')-guanosine + H2O -> a [DNA]-nucleotide-3'-phosphate + GMP + 2 H+  (cytosol)
   Genes: (S_promiscuus_M_contig12_1949_1 and S_promiscuus_M_contig12_1952_1 and S_promiscuus_M_contig1_407_1) or (S_promiscuus_M_contig12_1949_1 and S_promiscuus_M_contig12_1952_1) or (S_promiscuus_M_contig1_407_1) or (S_promiscuus_M_contig40_12861_1)

756. RXN-17913
   an adenosine-5'-diphospho-5'-[DNA] + H2O -> AMP + a 5'-phospho-[DNA] + 2 H+  (cytosol)
   Genes: (S_promiscuus_M_contig12_1949_1 and S_promiscuus_M_contig12_1952_1 and S_promiscuus_M_contig1_407_1) or (S_promiscuus_M_contig12_1949_1 and S_promiscuus_M_contig12_1952_1) or (S_promiscuus_M_contig1_407_1) or (S_promiscuus_M_contig40_12861_1)

757. RXN-17914
   an adenosine-5'-diphospho-5'-(ribonucleotide)-[DNA] + H2O -> AMP + a 5'-phospho-(ribonucleotide)-[DNA] + 2 H+  (cytosol)
   Genes: (S_promiscuus_M_contig12_1949_1 and S_promiscuus_M_contig12_1952_1 and S_promiscuus_M_contig1_407_1) or (S_promiscuus_M_contig12_1949_1 and S_promiscuus_M_contig12_1952_1) or (S_promiscuus_M_contig1_407_1) or (S_promiscuus_M_contig40_12861_1)

758. RXN-17915
   guaosine-5'-diphospho-5'-[DNA] + H2O -> GMP + a 5'-phospho-[DNA] + 2 H+  (cytosol)
   Genes: (S_promiscuus_M_contig12_1949_1 and S_promiscuus_M_contig12_1952_1 and S_promiscuus_M_contig1_407_1) or (S_promiscuus_M_contig12_1949_1 and S_promiscuus_M_contig12_1952_1) or (S_promiscuus_M_contig1_407_1) or (S_promiscuus_M_contig40_12861_1)

759. RXN-17997
   diphosphate + ADP-D-ribose -> ATP + D-ribose 5-phosphate + H+  (cytosol)
   Genes: S_promiscuus_M_contig23_6666_1

760. RXN-18031
   carbonic acid <-> hydrogencarbonate + H+  (cytosol)

761. RXN-18032
   hydrogencarbonate <-> carbonate + H+  (cytosol)

762. rxn07456
   2 ATP + hydrogencarbonate + ammonia -> 2 ADP + phosphate + carbamoyl phosphate + H+  (cytosol)
   Genes: (S_promiscuus_M_contig9_19091_1) or (S_promiscuus_M_contig22_6524_1) or (S_promiscuus_M_contig24_7072_1)

763. RXN-17753
   carbamoyl phosphate -> cyanate + phosphate + H+  (cytosol)

764. RXN-18196
   a 2-[(ω-methylsulfanyl)alkyl]malate <-> a 3-[(ω-methylsulfanyl)alkyl]malate  (cytosol)
   Genes: S_promiscuus_M_contig5_14983_1

765. RXN-18211
   3-ethyl-2-oxosuccinate + H+ -> 2-oxovalerate + CO2  (cytosol)

766. RXN-18212
   L-djenkolate + H2O -> S-(sulfanylmethyl)-L-cysteine + pyruvate + ammonium  (cytosol)
   Genes: (S_promiscuus_M_contig1_392_1) or (S_promiscuus_M_contig49_14167_1) or (S_promiscuus_M_contig10_860_1) or (S_promiscuus_M_contig5_14910_1) or (S_promiscuus_M_contig2_5213_1) or (S_promiscuus_M_contig2_5083_1)

767. RXN-18229
   3-phenylpropionitrile + 2 H2O -> 3-phenylpropanoate + ammonium  (cytosol)
   Genes: (S_promiscuus_M_contig36_11273_1) or (S_promiscuus_M_contig16_3429_1)

768. RXN-18266
   UDP-α-D-galactose + an N-acetyl-α-D-galactosaminide -> a type 3 histo-blood group antigen precursor disaccharide + UDP + H+  (cytosol)
   Genes: (S_promiscuus_M_contig2_5290_1) or (S_promiscuus_M_contig4_12044_1) or (S_promiscuus_M_contig9_18859_1) or (S_promiscuus_M_contig9_18857_1 and S_promiscuus_M_contig9_18859_1 and S_promiscuus_M_contig9_18858_1) or (S_promiscuus_M_contig9_18857_1) or (S_promiscuus_M_contig49_14161_1 and S_promiscuus_M_contig25_7462_1)

769. CMP-N-acetylneuraminate:glycano-1,3-(N-acetyl-alpha-D-galactosaminyl)-glycoprotein alpha-2,6-N-acetylneuraminyltransferase
   CMP-N-acetyl-β-neuraminate + a type 3 histo-blood group antigen precursor disaccharide -> H+ + an N-acetyl-α-neuraminyl-(2->3)-β-D-galactosyl-(1->3)-N-acetyl-α-D-galactosaminyl-R + CMP  (cytosol)
   Genes: S_promiscuus_M_contig4_12144_1

770. RXN-18357
   a folate + NADPH + H+ -> a 7,8-dihydrofolate + NADP+  (cytosol)
   Genes: (S_promiscuus_M_contig5_14627_1) or (S_promiscuus_M_contig13_2392_1) or (S_promiscuus_M_contig15_3207_1) or (S_promiscuus_M_contig41_13047_1) or (S_promiscuus_M_contig40_12872_1)

771. RXN-18364
   (2Z,4Z)-2-chloro-3-hydroxyhexa-2,4-dienedioate <-> 5-chloromaleylacetate  (cytosol)

772. RXN-18369
   hexanoyl-CoA + L-carnitine -> O-hexanoyl-L-carnitine + CoA  (cytosol)
   Genes: (S_promiscuus_M_contig85_18582_1) or (S_promiscuus_M_contig19_4659_1)

773. RXN-18370
   myristoyl-CoA + L-carnitine <-> O-myristoyl-L-carnitine + CoA  (cytosol)
   Genes: (S_promiscuus_M_contig1_354_1) or (S_promiscuus_M_contig6_15961_1) or (S_promiscuus_M_contig9_18945_1)

774. RXN-18371
   decanoyl-CoA + L-carnitine <-> O-decanoyl-L-carnitine + CoA  (cytosol)
   Genes: (S_promiscuus_M_contig1_354_1) or (S_promiscuus_M_contig6_15961_1) or (S_promiscuus_M_contig9_18945_1)

775. RXN-18372
   stearoyl-CoA + L-carnitine <-> O-stearoyl-L-carnitine + CoA  (cytosol)
   Genes: (S_promiscuus_M_contig1_354_1) or (S_promiscuus_M_contig9_18945_1) or (S_promiscuus_M_contig6_15961_1)

776. RXN-18373
   lauroyl-CoA + L-carnitine <-> O-lauroyl-L-carnitine + CoA  (cytosol)
   Genes: (S_promiscuus_M_contig6_15961_1) or (S_promiscuus_M_contig1_354_1) or (S_promiscuus_M_contig9_18945_1)

777. oxidized purine nucleobase lesion DNA N-glycosylase
   a 7,8-dihydro-8-oxoguanine in DNA + H2O -> 7,8-dihydro-8-oxoguanine + a 5'-phospho-[DNA] + a [DNA]-nucleotide-3'-phosphate + 4-oxo-2-pentenal + 2 H+  (cytosol)
   Genes: (S_promiscuus_M_contig23_6911_1) or (S_promiscuus_M_contig8_18206_1) or (S_promiscuus_M_contig2_5097_1) or (S_promiscuus_M_contig48_14019_1)

778. RXN-18510
   roseoflavin + ATP -> roseoflavin 5'-phosphate + ADP + H+  (cytosol)
   Genes: (S_promiscuus_M_contig9_18790_1) or (S_promiscuus_M_contig6_16049_1) or (S_promiscuus_M_contig35_10941_1) or (S_promiscuus_M_contig9_18790_1 and S_promiscuus_M_contig6_16049_1)

779. FMN adenylyltransferase
   roseoflavin 5'-phosphate + ATP + H+ -> roseoflavin adenine dinucleotide + diphosphate  (cytosol)
   Genes: (S_promiscuus_M_contig22_6578_1) or (S_promiscuus_M_contig2_5186_1) or (S_promiscuus_M_contig9_18790_1 and S_promiscuus_M_contig6_16049_1) or (S_promiscuus_M_contig6_16049_1) or (S_promiscuus_M_contig2_5186_1 and S_promiscuus_M_contig22_6578_1) or (S_promiscuus_M_contig35_10941_1) or (S_promiscuus_M_contig9_18790_1)

780. RXN-18910
   Man8(GlcNAc)2-[protein] (isomer 8A1,2,3B1,3) + 3 H2O -> Man5(GlcNAc)2-[protein] (isomer 5A1,2) + 3 β-D-mannopyranose  (cytosol)
   Genes: (S_promiscuus_M_contig9_18629_1 and S_promiscuus_M_contig23_6852_1) or (S_promiscuus_M_contig23_6852_1) or (S_promiscuus_M_contig11_1688_1) or (S_promiscuus_M_contig60_16658_1) or (S_promiscuus_M_contig25_7235_1) or (S_promiscuus_M_contig7_17288_1) or (S_promiscuus_M_contig9_18629_1) or (S_promiscuus_M_contig5_14619_1) or (S_promiscuus_M_contig40_12783_1) or (S_promiscuus_M_contig29_8587_1) or (S_promiscuus_M_contig26_7776_1) or (S_promiscuus_M_contig8_18222_1)

781. RXN-18911
   Man9GlcNAc2-[protein] (isomer 9A1,2,3B1,2,3) + 4 H2O -> Man5(GlcNAc)2-[protein] (isomer 5A1,2) + 4 β-D-mannopyranose  (cytosol)
   Genes: (S_promiscuus_M_contig26_7776_1) or (S_promiscuus_M_contig11_1688_1) or (S_promiscuus_M_contig5_14619_1) or (S_promiscuus_M_contig40_12783_1) or (S_promiscuus_M_contig25_7235_1) or (S_promiscuus_M_contig29_8587_1) or (S_promiscuus_M_contig7_17288_1) or (S_promiscuus_M_contig9_18629_1) or (S_promiscuus_M_contig23_6852_1) or (S_promiscuus_M_contig8_18222_1) or (S_promiscuus_M_contig9_18629_1 and S_promiscuus_M_contig23_6852_1) or (S_promiscuus_M_contig60_16658_1)

782. RXN-18912
   Man9GlcNAc2-[protein] (isomer 9A1,2,3B1,2,3) + H2O -> a [protein]-L-aspartate + α-D-Man-(1→2)-α-D-Man-(1→2)-α-D-Man-(1→3)-[α-D-Man-(1→2)-α-D-Man-(1→3)-[α-D-Man-(1→2)-α-D-Man-(1→6)]-α-D-Man-(1→6)]-β-D-Man-(1→4)-β-D-GlcNAc-(1→4)-α-D-glucosaminylamine  (cytosol)
   Genes: (S_promiscuus_M_contig23_6866_1) or (S_promiscuus_M_contig5_14818_1) or (S_promiscuus_M_contig59_15882_1) or (S_promiscuus_M_contig10_1055_1) or (S_promiscuus_M_contig5_14818_1 and S_promiscuus_M_contig59_15882_1) or (S_promiscuus_M_contig13_2530_1)

783. RXN-18932
   an S-prenyl-L-cysteine + dioxygen + H2O -> a polyprenal + hydrogen peroxide + L-cysteine  (cytosol)
   Genes: S_promiscuus_M_contig5_14849_1

784. RXN-18933
   benzo[a]pyrene-4,5-oxide + H2O -> (4R,5R)-benzo[a]pyrene-trans-4,5-dihydrodiol  (cytosol)
   Genes: (S_promiscuus_M_contig3_8972_1) or (S_promiscuus_M_contig5_14572_1) or (S_promiscuus_M_contig5_14571_1) or (S_promiscuus_M_contig5_14568_1) or (S_promiscuus_M_contig28_8221_1)

785. RXN-18934
   H2O + styrene oxide -> (1S)-1-phenylethane-1,2-diol  (cytosol)
   Genes: (S_promiscuus_M_contig3_8972_1) or (S_promiscuus_M_contig5_14572_1) or (S_promiscuus_M_contig5_14571_1) or (S_promiscuus_M_contig5_14568_1) or (S_promiscuus_M_contig28_8221_1)

786. RXN-18935
   2-arachidonoylglycerol + H2O -> glycerol + arachidonate + H+  (cytosol)
   Genes: (S_promiscuus_M_contig36_11241_1) or (S_promiscuus_M_contig18_4294_1 and S_promiscuus_M_contig16_3610_1) or (S_promiscuus_M_contig25_7451_1) or (S_promiscuus_M_contig21_5984_1) or (S_promiscuus_M_contig34_10792_1) or (S_promiscuus_M_contig20_5939_1)

787. RXN-18936
   AZD1979 + H2O -> M1  (cytosol)
   Genes: (S_promiscuus_M_contig3_8972_1) or (S_promiscuus_M_contig5_14572_1) or (S_promiscuus_M_contig5_14571_1) or (S_promiscuus_M_contig5_14568_1) or (S_promiscuus_M_contig28_8221_1)

788. RXN-19236
   a [protein]-L-glutamine + serotonin -> a [protein] N6-[(5-hydroxy-1H-indol-3-yl)ethyl]-L-glutamine + ammonium  (cytosol)
   Genes: (S_promiscuus_M_contig23_6860_1) or (S_promiscuus_M_contig9_18952_1) or (S_promiscuus_M_contig20_5805_1)

789. RXN-19239
   a thymine-thymine (6-4) photoproduct in DNA + hν -> two adjacent thymidines in DNA  (cytosol)
   Genes: S_promiscuus_M_contig33_10475_1

790. RXN-19240
   a thymine-cytidine (6-4) photoproduct in DNA + hν -> adjacent thymidine-2'-deoxycytidine in DNA  (cytosol)
   Genes: S_promiscuus_M_contig33_10475_1

791. RXN-19241
   a cytosine-cytosine (6-4) photoproduct in DNA + hν -> two adjacent 2'-deoxycytidines in DNA  (cytosol)
   Genes: S_promiscuus_M_contig33_10475_1

792. RXN-19311
   a 1-lysophosphatidylethanolamine + H2O -> a carboxylate + sn-glycero-3-phosphoethanolamine + H+  (cytosol)
   Genes: (S_promiscuus_M_contig35_10815_1) or (S_promiscuus_M_contig13_2408_1) or (S_promiscuus_M_contig9_18995_1) or (S_promiscuus_M_contig42_13285_1 and S_promiscuus_M_contig42_13293_1 and S_promiscuus_M_contig42_13291_1 and S_promiscuus_M_contig42_13286_1 and S_promiscuus_M_contig5_14260_1)

793. RXN-19312
   a 2-lysophosphatidylethanolamine + H2O -> a carboxylate + sn-glycero-3-phosphoethanolamine + H+  (cytosol)
   Genes: (S_promiscuus_M_contig9_18995_1) or (S_promiscuus_M_contig42_13285_1 and S_promiscuus_M_contig42_13293_1 and S_promiscuus_M_contig42_13291_1 and S_promiscuus_M_contig42_13286_1 and S_promiscuus_M_contig5_14260_1) or (S_promiscuus_M_contig35_10815_1) or (S_promiscuus_M_contig13_2408_1)

794. RXN-19328
   {[4-({1-[5-(4-methoxyphenyl)-1,3,4-oxadiazole-2-carbonyl]azetidin-3-yl}oxy)phenyl]methyl}(methyl)[(3-methyloxetan-3-yl)methyl]amine + H2O -> 2-[({[4-({1-[5-(4-methoxyphenyl)-1,3,4-oxadiazole-2-yl}oxy)phenyl]methyl}(methyl)amino)methyl]-2-methylpropane-1,3-diol  (cytosol)
   Genes: (S_promiscuus_M_contig3_8972_1) or (S_promiscuus_M_contig5_14572_1) or (S_promiscuus_M_contig5_14571_1) or (S_promiscuus_M_contig5_14568_1) or (S_promiscuus_M_contig28_8221_1)

795. RXN-19335
   2 ATP + 2 cob(II)alamin + a [reduced flavoprotein] -> 2 adenosylcobalamin + 2 triphosphate + an [oxidized flavoprotein] + 2 H+  (cytosol)
   Genes: S_promiscuus_M_contig3_8711_1

796. RXN-19339
   2 ATP + 2 cob(II)yrinate a,c-diamide + a [reduced flavoprotein] -> 2 triphosphate + an [oxidized flavoprotein] + 2 H+ + 2 adenosyl-cob(III)yrinate a,c-diamide  (cytosol)
   Genes: S_promiscuus_M_contig3_8711_1

797. RXN-19352
   1-(4-methoxyphenyl)-N-methyl-N-[(3-methyloxetan-3-yl)methyl]methanamine + H2O -> 2-{[(4-methoxybenzyl)(methyl)amino]methyl}-2-methylpropane-1,3-diol  (cytosol)
   Genes: (S_promiscuus_M_contig3_8972_1) or (S_promiscuus_M_contig5_14572_1) or (S_promiscuus_M_contig5_14571_1) or (S_promiscuus_M_contig5_14568_1) or (S_promiscuus_M_contig28_8221_1)

798. RXN-19368
   a [reduced flavoprotein] + 2 an apo-["base-off/His-on" B12-enzyme] + 2 ATP + 2 cob(II)alamin-[CblC-CblD complex] -> 2 a holo-["base-off/His-on" B12-enzyme] + 2 triphosphate + an [oxidized flavoprotein] + 2 a [cyanocobalamin reductase CblC] + 2 a [cobalamin trafficking protein CblD]  (cytosol)
   Genes: S_promiscuus_M_contig3_8711_1

799. RXN-19369
   2 ATP + 2 cob(II)alamin-[CblC-CblD complex] + a [reduced flavoprotein] + 2 an apo-methylmalonyl-CoA mutase -> 2 triphosphate + 2 adenosylcobalamin-[methylmalonyl-CoA mutase] + an [oxidized flavoprotein] + 2 a [cyanocobalamin reductase CblC] + 2 a [cobalamin trafficking protein CblD]  (cytosol)
   Genes: S_promiscuus_M_contig3_8711_1

800. RXN-19391
   amphetamine + dioxygen + NADPH -> N-(1-phenylpropan-2-yl)hydroxylamine + H2O + NADP+  (cytosol)
   Genes: (S_promiscuus_M_contig2_5028_1) or (S_promiscuus_M_contig3_9382_1 and S_promiscuus_M_contig3_9385_1 and S_promiscuus_M_contig3_9383_1) or (S_promiscuus_M_contig13_2550_1) or (S_promiscuus_M_contig10_1160_1) or (S_promiscuus_M_contig51_15182_1) or (S_promiscuus_M_contig62_16740_1) or (S_promiscuus_M_contig9_18686_1 and S_promiscuus_M_contig13_2551_1)

801. RXN-19392
   N-(1-phenylpropan-2-yl)hydroxylamine + dioxygen + NADPH + H+ -> (E)-N-(1-phenylpropan-2-ylidene)hydroxylamine + 2 H2O + NADP+  (cytosol)
   Genes: (S_promiscuus_M_contig10_1160_1) or (S_promiscuus_M_contig13_2550_1) or (S_promiscuus_M_contig2_5028_1) or (S_promiscuus_M_contig51_15182_1) or (S_promiscuus_M_contig62_16740_1) or (S_promiscuus_M_contig9_18686_1 and S_promiscuus_M_contig13_2551_1) or (S_promiscuus_M_contig3_9382_1 and S_promiscuus_M_contig3_9385_1 and S_promiscuus_M_contig3_9383_1)

802. RXN-19393
   methamphetamine + dioxygen + NADPH -> N-methyl-N-[(2S)-1-phenylpropan-2-yl]hydroxylamine + H2O + NADP+  (cytosol)
   Genes: (S_promiscuus_M_contig2_5028_1) or (S_promiscuus_M_contig10_1160_1) or (S_promiscuus_M_contig13_2550_1) or (S_promiscuus_M_contig3_9382_1 and S_promiscuus_M_contig3_9385_1 and S_promiscuus_M_contig3_9383_1) or (S_promiscuus_M_contig51_15182_1) or (S_promiscuus_M_contig62_16740_1) or (S_promiscuus_M_contig9_18686_1 and S_promiscuus_M_contig13_2551_1)

803. RXN-19394
   N-methyl-N-[(2S)-1-phenylpropan-2-yl]hydroxylamine + dioxygen + NADPH + H+ -> (Z)-methyl(oxido)(1-phenylpropan-2-ylidene)azanium + 2 H2O + NADP+  (cytosol)
   Genes: (S_promiscuus_M_contig2_5028_1) or (S_promiscuus_M_contig10_1160_1) or (S_promiscuus_M_contig13_2550_1) or (S_promiscuus_M_contig3_9382_1 and S_promiscuus_M_contig3_9385_1 and S_promiscuus_M_contig3_9383_1) or (S_promiscuus_M_contig51_15182_1) or (S_promiscuus_M_contig62_16740_1) or (S_promiscuus_M_contig9_18686_1 and S_promiscuus_M_contig13_2551_1)

804. holo-[acyl-carrier-protein] synthase
   an apo [peptidyl-carrier protein] + CoA -> adenosine 3',5'-bisphosphate + a holo [peptidyl-carrier protein] + H+  (cytosol)
   Genes: (S_promiscuus_M_contig3_9131_1) or (S_promiscuus_M_contig36_11040_1)

805. RXN-19504
   cyclic ADP-ribose + H2O -> 1-(5-phospho-β-D-ribosyl)-AMP + 3 H+  (cytosol)
   Genes: S_promiscuus_M_contig11_1496_1

806. RXN-19547
   felinine + H2O -> 3-methyl-3-sulfanylbutan-1-ol + pyruvate + ammonium  (cytosol)
   Genes: (S_promiscuus_M_contig49_14167_1) or (S_promiscuus_M_contig1_392_1) or (S_promiscuus_M_contig10_860_1) or (S_promiscuus_M_contig5_14910_1) or (S_promiscuus_M_contig2_5213_1) or (S_promiscuus_M_contig2_5083_1)

807. RXN-19550
   S-(1-hydroxyhexan-3-yl)-L-cysteine + H2O -> 3-sulfanylhexan-1-ol + pyruvate + ammonium  (cytosol)
   Genes: (S_promiscuus_M_contig49_14167_1) or (S_promiscuus_M_contig1_392_1) or (S_promiscuus_M_contig10_860_1) or (S_promiscuus_M_contig5_14910_1) or (S_promiscuus_M_contig2_5213_1) or (S_promiscuus_M_contig2_5083_1)